Menaquinone biosynthesis in Liquorilactobacillus hordei DSM 19519

Class: Quinol/quinone metabolism. Proteins placed by automatic annotation (unreviewed entries).

Sub-pathway: menaquinol from 1,4-dihydroxy-2-naphthoate
Step 2 of 2: demethylmenaquinone methyltransferase (EC 2.1.1.163). Genes: menG (FC92_GL002167, A0A0R1MGP6)
  a 2-demethylmenaquinol + S-adenosyl-L-methionine = a menaquinol + S-adenosyl-L-homocysteine + H(+) [RHEA:42640]

Not placed at a step:
Member: o-succinylbenzoate--CoA ligase (EC 6.2.1.26). Genes: menE (FC92_GL001325, A0A0R1MB52)
  2-succinylbenzoate + ATP + CoA = 2-succinylbenzoyl-CoA + AMP + diphosphate [RHEA:17009]
Member: 2-succinyl-5-enolpyruvyl-6-hydroxy-3-cyclohexene-1-carboxylic-acid synthase (EC 2.2.1.9). Genes: menD (FC92_GL000367, A0A0R1MFW3)
  isochorismate + 2-oxoglutarate + H(+) = 5-enolpyruvoyl-6-hydroxy-2-succinyl-cyclohex-3-ene-1-carboxylate + CO2 [RHEA:25593]
Member: 2-succinyl-6-hydroxy-2,4-cyclohexadiene-1-carboxylate synthase (EC 4.2.99.20). Genes: menH (FC92_GL000366, A0A0R1MQX1)
  5-enolpyruvoyl-6-hydroxy-2-succinyl-cyclohex-3-ene-1-carboxylate = (1R,6R)-6-hydroxy-2-succinyl-cyclohexa-2,4-diene-1-carboxylate + pyruvate [RHEA:25597]
Member: 1,4-dihydroxy-2-naphthoyl-CoA synthase (EC 4.1.3.36). Genes: menB (FC92_GL001324, A0A0R1MBW1)
  2-succinylbenzoyl-CoA + H(+) = 1,4-dihydroxy-2-naphthoyl-CoA + H2O [RHEA:26562]
Other members. Genes: FC92_GL000708 (A0A0R1MET7), FC92_GL000383 (A0A0R1MN87), FC92_GL000365 (A0A0R1MP37)
